Pathway: Ribosome biogenesis in eukaryotes - Pyricularia grisea
KEGG pathway pgri03008
Organism: Pyricularia grisea (Eukaryotes > Fungi > Ascomycetes > Sordariomycetes)
Genes are placed on KEGG's reference pathway by orthology. The organism may not use every step.
Class: Genetic Information Processing > Translation

Ribosomes are the cellular factories responsible for making proteins. In eukaryotes, ribosome biogenesis involves the production and correct assembly of four rRNAs and about 80 ribosomal proteins. It requires hundreds of factors not present in the mature particle. In the absence of these proteins, ribosome biogenesis is stalled and cell growth is terminated even under optimal growth conditions. The primary pre-rRNA transcript is assembled into the 90S pre-ribosome, which contains both 40S and 60S assembly factors. Within this complex, the pre-rRNA is cleaved. pre-60S ribosomes are subjected to several sequential processing steps in the nucleoplasm involving numerous assembly intermediates before it is exported to the cytoplasm and matured into the 60S ribosomal subunit. The pre-40S ribosome is matured to the small ribosomal subunit in the cytoplasm by cleavage.

## Genes
  PgNI_08905: uncharacterized protein [K03115]
  PgNI_03239: uncharacterized protein [K03115]
  PgNI_00296: uncharacterized protein [K03097; EC 2.7.11.1]
  PgNI_00800: uncharacterized protein [K14544]
  PgNI_04477: uncharacterized protein [K14546]
  PgNI_00412: uncharacterized protein [K14548]
  PgNI_09668: uncharacterized protein [K14549]
  PgNI_01312: uncharacterized protein [K14550]
  PgNI_04335: uncharacterized protein [K14552]
  PgNI_01844: uncharacterized protein [K14554]
  PgNI_03387: uncharacterized protein [K14555]
  PgNI_04716: uncharacterized protein [K14556]
  PgNI_00799: uncharacterized protein [K14557]
  PgNI_02403: uncharacterized protein [K14558]
  PgNI_07683: uncharacterized protein [K14559]
  PgNI_11476: hypothetical protein [K14560]
  PgNI_08269: uncharacterized protein [K14561]
  PgNI_06142: hypothetical protein [K14563; EC 2.1.1.-]
  PgNI_09189: uncharacterized protein [K14564]
  PgNI_06098: hypothetical protein [K14565]
  PgNI_05617: hypothetical protein [K12845]
  PgNI_01953: uncharacterized protein [K11131; EC 5.4.99.-]
  PgNI_01886: uncharacterized protein [K11129]
  PgNI_00465: uncharacterized protein [K11128]
  PgNI_06212: hypothetical protein [K11130]
  PgNI_07887: uncharacterized protein [K14566]
  PgNI_08248: uncharacterized protein [K14567]
  PgNI_09701: uncharacterized protein [K03685; EC 3.1.26.3]
  PgNI_12541: uncharacterized protein [K03685; EC 3.1.26.3]
  PgNI_00426: uncharacterized protein [K14568; EC 2.1.1.260]
  PgNI_01656: uncharacterized protein [K14569]
  PgNI_09377: uncharacterized protein [K14521; EC 2.3.1.-]
  PgNI_04917: uncharacterized protein [K11108]
  PgNI_10538: hypothetical protein [K01164; EC 3.1.26.5]
  PgNI_01303: uncharacterized protein [K14522; EC 3.1.26.5]
  PgNI_03589: uncharacterized protein [K03538; EC 3.1.26.5]
  PgNI_01762: uncharacterized protein [K03537; EC 3.1.26.5]
  PgNI_06025: hypothetical protein [K14528; EC 3.1.26.5]
  PgNI_00257: uncharacterized protein [K03539; EC 3.1.26.5]
  PgNI_05924: hypothetical protein [K14530; EC 3.1.26.5]
  PgNI_05005: uncharacterized protein [K14570; EC 3.1.-.-]
  PgNI_01880: uncharacterized protein [K14570; EC 3.1.-.-]
  PgNI_03024: uncharacterized protein [K13288; EC 3.1.-.-]
  PgNI_07752: uncharacterized protein [K12618; EC 3.1.13.-]
  PgNI_08111: uncharacterized protein [K12619; EC 3.1.13.-]
  PgNI_07542: uncharacterized protein [K06943]
  PgNI_03939: uncharacterized protein [K14537]
  PgNI_11756: uncharacterized protein [K14538]
  PgNI_05748: hypothetical protein [K14571]
  PgNI_09855: uncharacterized protein [K14572]
  PgNI_04568: uncharacterized protein [K14573]
  PgNI_06213: hypothetical protein [K11883]
  PgNI_10546: hypothetical protein [K14758; EC 2.7.11.1]
  PgNI_06367: hypothetical protein [K07936]
  PgNI_05686: hypothetical protein [K14290]
  PgNI_02199: uncharacterized protein [K07562]
  PgNI_04908: uncharacterized protein [K14284]
  PgNI_06031: hypothetical protein [K14285]
  PgNI_03825: uncharacterized protein [K03264]
  PgNI_03225: uncharacterized protein [K14574]
  PgNI_09452: uncharacterized protein [K14536; EC 3.6.5.-]
  PgNI_01960: uncharacterized protein [K14539; EC 3.6.1.-]
  PgNI_01734: uncharacterized protein [K14575]
  PgNI_06003: hypothetical protein [K18532; EC 2.7.4.3]
  PgNI_02037: uncharacterized protein [K07178; EC 2.7.11.1]
  PgNI_07520: uncharacterized protein [K07179; EC 2.7.11.1]
